CHMP6
Organism: Homo sapiens

Predicted complexes listed under this subunit:
- CHMP6, BAIAP2 [hu.MAP]
- VPS36, CHMP6, SNF8, VPS25 [hu.MAP3]
- CHMP6, SNF8, VPS25 [CFinder, Compleat]